MapMan bin: Cellular respiration > oxidative phosphorylation > cytochrome c oxidase complex > accessory assembly components > component COX15
Species: Asparagus officinalis
Database: MapMan bin assignment (PLAZA 5.0)
Identifier: 2.4.5.2.3
Parent bin: Cellular respiration > oxidative phosphorylation > cytochrome c oxidase complex > accessory assembly components

Genes assigned to this bin (2):
- evm.TU.AsparagusV1_05.2155.V1.1
- evm.TU.AsparagusV1_05.3589.V1.1
